FoF1-type ATP synthase in Cyanobacterium aponinum PCC 10605

Genome GCF_000317675.1 (Cyanobacteriota); 9 of 12 orthologous groups present.

- AtpA, FoF1-type ATP synthase, alpha subunit (COG0056; EC 7.1.2.2): CYAN10605_RS03840 (WP_015218630.1, 503 aa)
  ATP + H2O + 4 H(+)(in) = ADP + phosphate + 5 H(+)(out)
- AtpD, FoF1-type ATP synthase, beta subunit (COG0055; EC 7.1.2.2): CYAN10605_RS16530 (WP_015221090.1, 482 aa)
  ATP + H2O + 4 H(+)(in) = ADP + phosphate + 5 H(+)(out)
- AtpG, FoF1-type ATP synthase, gamma subunit (COG0224; EC 7.1.2.2): CYAN10605_RS03835 (WP_015218629.1, 315 aa)
  ATP + H2O + 4 H(+)(in) = ADP + phosphate + 5 H(+)(out)
- AtpH, FoF1-type ATP synthase, delta subunit (COG0712; EC 7.1.2.2): CYAN10605_RS03845 (WP_015218631.1, 184 aa)
  ATP + H2O + 4 H(+)(in) = ADP + phosphate + 5 H(+)(out)
- AtpC, FoF1-type ATP synthase, epsilon subunit (COG0355; EC 7.1.2.2): CYAN10605_RS16525 (WP_015221089.1, 134 aa)
  ATP + H2O + 4 H(+)(in) = ADP + phosphate + 5 H(+)(out)
- AtpB, FoF1-type ATP synthase, membrane subunit a (COG0356; EC 7.1.2.2): CYAN10605_RS03865 (WP_015218635.1, 251 aa)
  ATP + H2O + 4 H(+)(in) = ADP + phosphate + 5 H(+)(out)
- AtpF, FoF1-type ATP synthase, membrane subunit b or b' (COG0711; EC 7.1.2.2): CYAN10605_RS03850 (WP_015218632.1, 174 aa), CYAN10605_RS03855 (WP_015218633.1, 159 aa)
  ATP + H2O + 4 H(+)(in) = ADP + phosphate + 5 H(+)(out)
- AtpE, FoF1-type ATP synthase, membrane subunit c/Archaeal/vacuolar-type H+-ATPase, subunit K (COG0636; EC 7.1.2.2): CYAN10605_RS03860 (WP_015218634.1, 81 aa)
  ATP + H2O + 4 H(+)(in) = ADP + phosphate + 5 H(+)(out)
- Atp1, FoF1-type ATP synthase subunit Atp1, cyanobacterial family (COG5756; EC 7.1.2.2): CYAN10605_RS03870 (WP_099435457.1, 123 aa)
  ATP + H2O + 4 H(+)(in) = ADP + phosphate + 5 H(+)(out)
Not found in this genome: AtpI (COG3312), AtpZ (COG5336), AtpR (COG5757)
